DUMP biosynthesis in Kozakia baliensis

Class: Pyrimidine metabolism. Proteins placed by automatic annotation (unreviewed entries).

Sub-pathway: dUMP from dCTP (dUTP route)
Step 1 of 2: dCTP deaminase (EC 3.5.4.13). Genes: dcd (A0U89_12055, A0A1D8UVV0)
  dCTP + H2O + H(+) = dUTP + NH4(+) [RHEA:22680]
Step 2 of 2: dUTP diphosphatase (EC 3.6.1.23). Genes: dut (A0U89_07395, A0A1D8UTL6)
  dUTP + H2O = dUMP + diphosphate + H(+) [RHEA:10248]
